Galactose metabolism in Carnobacterium divergens DSM 20623

Class: Carbohydrate metabolism. Proteins placed by automatic annotation (unreviewed entries).

Member: UDP-glucose 4-epimerase (EC 5.1.3.2). Genes: IV74_GL000106 (A0A0R2HX51)
  UDP-alpha-D-glucose = UDP-alpha-D-galactose [RHEA:22168]
